Organism: Advenella kashmirensis W13003. Proteins placed by automatic annotation (unreviewed entries).

Member: phosphatidylglycerol--prolipoprotein diacylglyceryl transferase (EC 2.5.1.145). Genes: lgt (W822_00070, V8QXB7)
  L-cysteinyl-[prolipoprotein] + a 1,2-diacyl-sn-glycero-3-phospho-(1'-sn-glycerol) = an S-1,2-diacyl-sn-glyceryl-L-cysteinyl-[prolipoprotein] + sn-glycerol 1-phosphate + H(+) [RHEA:56712]

Pathway: lipoprotein biosynthesis (diacylglyceryl transfer) (protein modification) in Advenella kashmirensis W13003.
